N-acetylmuramate degradation in Lacticaseibacillus paracasei ATCC 334

Class: Amino-sugar metabolism. Proteins placed by automatic annotation (unreviewed entries).

Member: N-acetylmuramic acid 6-phosphate etherase (EC 4.2.1.126). Genes: murQ (LSEI_2774, Q033Y4), murQ (LSEI_0120, Q03CT8)
  N-acetyl-D-muramate 6-phosphate + H2O = N-acetyl-D-glucosamine 6-phosphate + (R)-lactate [RHEA:26410]
